# Multi-process regulation > TOR (Target Of Rapamycin) signalling > TORC complex > phosphatidylinositol kinase component TOR

Organism: Pisum sativum
Source: MapMan bin assignment (PLAZA 5.0)

Genes assigned to this bin (2):
- Psat4g229000
- Psat4g228960

Identifier: 27.10.1.1
Parent bin: Multi-process regulation > TOR (Target Of Rapamycin) signalling > TORC complex
